Organism: Malus domestica
Source: MapMan bin assignment (PLAZA 5.0)

Subunit alpha (2):
MD10G1076200, MD05G1066200

Subunit beta (2):
MD06G1208000, MD14G1218400

MapMan bin: Protein biosynthesis > aminoacyl-tRNA synthetase activities > phenylalanine-tRNA ligase heterodimer
Identifier: 17.2.16
Parent bin: Protein biosynthesis > aminoacyl-tRNA synthetase activities
Child terms with annotated genes: Protein biosynthesis > aminoacyl-tRNA synthetase activities > phenylalanine-tRNA ligase heterodimer > subunit alpha (2); Protein biosynthesis > aminoacyl-tRNA synthetase activities > phenylalanine-tRNA ligase heterodimer > subunit beta (2)
